MapMan bin: Carbohydrate metabolism > sucrose metabolism > biosynthesis > cytosolic fructose-1,6-bisphosphatase
Species: Musa acuminata
Database: MapMan bin assignment (PLAZA 5.0)
Identifier: 3.1.2.3
Parent bin: Carbohydrate metabolism > sucrose metabolism > biosynthesis

Genes assigned to this bin (2):
- Ma01_g10270
- Ma08_g07740
